A KEGG organism pathway
Organism: Novosphingobium aeonii I1 (Prokaryotes > Bacteria > Alphaproteobacteria > Sphingomonadales)
Derived from the reference map by orthology, which does not show that the pathway is active here.
Only part of this genome's gene assignments is listed here.

[Reactions]
(R)-Methylmalonyl-CoA <=> Succinyl-CoA (R00833, EC 5.4.99.2). Catalysed by methylmalonyl-CoA mutase: scpA (ACLIMP_12510), scpA (ACLIMP_17585).
Enzyme N6-(dihydrolipoyl)lysine => Enzyme N6-(lipoyl)lysine. Enzyme N6-(dihydrolipoyl)lysine + NAD+ <=> Enzyme N6-(lipoyl)lysine + NADH + H+ (R07618, EC 1.8.1.4). Catalysed by dihydrolipoyl dehydrogenase: lpdA (ACLIMP_11135), lpdA (ACLIMP_14590).
Succinate <=> Succinyl-CoA. ATP + Succinate + CoA <=> ADP + Orthophosphate + Succinyl-CoA (R00405, EC 6.2.1.5). Catalysed by succinyl-CoA synthetase alpha subunit: sucD (ACLIMP_14575); succinyl-CoA synthetase beta subunit: sucC (ACLIMP_02845).

The pathway described above: Propanoate metabolism - Novosphingobium aeonii I1
KEGG pathway naeo00640
Class: Metabolism > Carbohydrate metabolism
